# Phytohormone action > brassinosteroid > perception and signal transduction > receptor complex > co-receptor protein kinase (BAK/SERK)

Organism: Carica papaya
Source: MapMan bin assignment (PLAZA 5.0)

Genes assigned to this bin (2):
- Cpa.g.sc220.14
- Cpa.g.sc66.123

Identifier: 11.3.2.1.2
Parent bin: Phytohormone action > brassinosteroid > perception and signal transduction > receptor complex
